L-arabinose degradation via L-ribulose in Geodermatophilus sabuli

Class: Carbohydrate degradation. Proteins placed by automatic annotation (unreviewed entries).

Sub-pathway: D-xylulose 5-phosphate from L-arabinose (bacterial route)
Step 1 of 3: L-arabinose isomerase (EC 5.3.1.4). Genes: araA (SAMN06893097_112161, A0A285EIF1), araA (GCU56_13805, A0A7K3W228)
  beta-L-arabinopyranose = L-ribulose [RHEA:14821]
